Galactose metabolism - Pseudovibrio sp. FO-BEG1
KEGG pathway psf00052
Organism: Pseudovibrio sp. FO-BEG1 (Prokaryotes > Bacteria > Alphaproteobacteria > Pseudovibrio)
Derived from the reference map by orthology, which does not show that the pathway is active here.
Class: Metabolism > Carbohydrate metabolism

Galactonate degradation, De Ley-Doudoroff pathway, galactonate => glycerate-3P (module M00552, complete in this genome)
1) D-Galactonate => 2-Dehydro-3-deoxy-D-galactonate. D-Galactonate <=> 2-Dehydro-3-deoxy-D-galactonate + H2O (R03033, EC 4.2.1.6). Catalysed by galactonate dehydratase: PSE_p0027.
2) 2-Dehydro-3-deoxy-D-galactonate => 2-Dehydro-3-deoxy-6-phospho-D-galactonate. ATP + 2-Dehydro-3-deoxy-D-galactonate <=> ADP + 2-Dehydro-3-deoxy-6-phospho-D-galactonate (R03387, EC 2.7.1.58). Catalysed by 2-dehydro-3-deoxygalactonokinase: dgoK (PSE_1298), PSE_1896.
3) 2-Dehydro-3-deoxy-6-phospho-D-galactonate => D-Glyceraldehyde 3-phosphate. 2-Dehydro-3-deoxy-6-phospho-D-galactonate <=> Pyruvate + D-Glyceraldehyde 3-phosphate (R01064, EC 4.1.2.21). Catalysed by 2-dehydro-3-deoxyphosphogalactonate aldolase: dogA (PSE_1299), dgoA (PSE_1895).
4) D-Glyceraldehyde 3-phosphate => 3-Phospho-D-glyceroyl phosphate. D-Glyceraldehyde 3-phosphate + Orthophosphate + NAD+ <=> 3-Phospho-D-glyceroyl phosphate + NADH + H+ (R01061, EC 1.2.1.12). Catalysed by glyceraldehyde 3-phosphate dehydrogenase (phosphorylating): gapB (PSE_4697).
5) 3-Phospho-D-glyceroyl phosphate => 3-Phospho-D-glycerate. ATP + 3-Phospho-D-glycerate <=> ADP + 3-Phospho-D-glyceroyl phosphate (R01512, EC 2.7.2.3). Catalysed by phosphoglycerate kinase: pgk (PSE_4698).

Galactose degradation, Leloir pathway, galactose => alpha-D-glucose-1P (module M00632, partly present)
1) D-Galactose <=> alpha-D-Galactose (R10619, EC 5.1.3.3). Catalysed by aldose 1-epimerase: PSE_1051, mro (PSE_2342).
2) alpha-D-Galactose => alpha-D-Galactose 1-phosphate. Reaction R01092. No gene is listed for this step.
3) alpha-D-Galactose 1-phosphate + UDP-glucose <=> UDP-alpha-D-galactose + D-Glucose 1-phosphate. Reaction R00955. No gene is listed for this step.
4) UDP-alpha-D-galactose <=> UDP-glucose. UDP-glucose <=> UDP-alpha-D-galactose (R00291, EC 5.1.3.2). Catalysed by UDP-glucose 4-epimerase: PSE_2322, exoB (PSE_3218), PSE_3660.

Further reactions
* D-Tagatose 1,6-bisphosphate <=> Glycerone phosphate + D-Glyceraldehyde 3-phosphate (R01069, EC 4.1.2.40). Catalysed by D-tagatose-1,6-bisphosphate aldolase subunit GatZ/KbaZ: PSE_1397.
* D-Galactose => D-Galactono-1,4-lactone. D-Galactose + NAD+ <=> D-Galactono-1,4-lactone + NADH + H+ (R01094, EC 1.1.1.48). Catalysed by galactose dehydrogenase: PSE_2806.
* D-Galactose => D-Galactono-1,4-lactone. D-Galactose + NADP+ <=> D-Galactono-1,4-lactone + NADPH + H+ (R01097, EC 1.1.1.120, 1.1.1.48). Catalysed by galactose dehydrogenase: PSE_2806.
* alpha-D-Glucose <=> alpha-D-Glucose 6-phosphate. ATP + alpha-D-Glucose <=> ADP + alpha-D-Glucose 6-phosphate (R01786, EC 2.7.1.2). Catalysed by glucokinase: glk (PSE_1032).
* Galactan => D-Galactose. Galactan + H2O <=> D-Galactose + Galactan (R01105, EC 3.2.1.23). Catalysed by beta-galactosidase: PSE_0899, PSE_1301.
* alpha-D-Galactosyl-(1->3)-1D-myo-inositol <=> D-Galactose + myo-Inositol. alpha-D-Galactosyl-(1->3)-1D-myo-inositol + H2O <=> myo-Inositol + D-Galactose (R01194, EC 3.2.1.22). Catalysed by alpha-galactosidase: melA (PSE_2805).
* Raffinose => Sucrose. Raffinose + H2O <=> D-Galactose + Sucrose (R01103, EC 3.2.1.22). Catalysed by alpha-galactosidase: melA.
* Sucrose => D-Glucose + D-Fructose. Sucrose + H2O <=> D-Fructose + D-Glucose (R00801, EC 3.2.1.20). Catalysed by alpha-glucosidase: PSE_1315, PSE_3922, PSE_4563.
* Melibiose => D-Galactose + D-Glucose. Melibiose + H2O <=> D-Galactose + D-Glucose (R01101, EC 3.2.1.22). Catalysed by alpha-galactosidase: melA.
* Stachyose => D-Galactose + Raffinose. Stachyose + H2O <=> Raffinose + D-Galactose (R03634, EC 3.2.1.22). Catalysed by alpha-galactosidase: melA.
* D-Gal alpha 1->6D-Gal alpha 1->6D-Glucose => Melibiose + D-Galactose. D-Gal alpha 1->6D-Gal alpha 1->6D-Glucose + H2O <=> D-Galactose + Melibiose (R05549, EC 3.2.1.22). Catalysed by alpha-galactosidase: melA.
* D-Glucose 1-phosphate <=> UDP-glucose. UTP + D-Glucose 1-phosphate <=> Diphosphate + UDP-glucose (R00289, EC 2.7.7.9). Catalysed by UTP--glucose-1-phosphate uridylyltransferase: exoN (PSE_3207).
* D-Glucose 1-phosphate <=> alpha-D-Glucose 6-phosphate (R00959, EC 5.4.2.2). Catalysed by phosphomannomutase / phosphoglucomutase: algC (PSE_2526).
* 3-beta-D-Galactosyl-sn-glycerol <=> Glycerol + D-Galactose. 3-beta-D-Galactosyl-sn-glycerol + H2O <=> D-Galactose + Glycerol (R01104, EC 3.2.1.22). Catalysed by alpha-galactosidase: melA.
* Epimelibiose <=> D-Mannose + D-Galactose. Epimelibiose + H2O <=> D-Mannose + D-Galactose (R01329, EC 3.2.1.22). Catalysed by alpha-galactosidase: melA.
* Melibiitol <=> D-Sorbitol + D-Galactose. Melibiitol + H2O <=> D-Sorbitol + D-Galactose (R02926, EC 3.2.1.22). Catalysed by alpha-galactosidase: melA.
* D-Galactosamine 6-phosphate => D-Tagatose 6-phosphate. D-Galactosamine 6-phosphate + H2O <=> D-Tagatose 6-phosphate + Ammonia (R08365, EC 3.5.99.-). Catalysed by D-galactosamine 6-phosphate deaminase/isomerase: PSE_1395.

Modules complete in this genome
* Galactonate degradation, De Ley-Doudoroff pathway, galactonate => glycerate-3P (M00552)
